Glyoxylate and dicarboxylate metabolism in Scandinavium goeteborgense

Class: Carbohydrate metabolism. Proteins placed by automatic annotation (unreviewed entries).

Member: 2-dehydro-3-deoxy-phosphogluconate aldolase (EC 4.1.2.14); (4S)-4-hydroxy-2-oxoglutarate aldolase (EC 4.1.3.42). Genes: EC847_103135 (A0A4R6EPA9)
  2-dehydro-3-deoxy-6-phospho-D-gluconate = D-glyceraldehyde 3-phosphate + pyruvate [RHEA:17089]
  (4S)-4-hydroxy-2-oxoglutarate = glyoxylate + pyruvate [RHEA:35639]
